Isopentenyl diphosphate biosynthesis via DXP pathway in Simonsiella muelleri ATCC 29453

Class: Isoprenoid biosynthesis. Proteins placed by automatic annotation (unreviewed entries).

Sub-pathway: isopentenyl diphosphate from 1-deoxy-D-xylulose 5-phosphate
Step 1 of 6: 1-deoxy-D-xylulose-5-phosphate reductoisomerase (EC 1.1.1.267). Genes: dxr (HMPREF9021_00421, V9HE56)
  2-C-methyl-D-erythritol 4-phosphate + NADP(+) = 1-deoxy-D-xylulose 5-phosphate + NADPH + H(+) [RHEA:13717]
Step 2 of 6: 2-C-methyl-D-erythritol 4-phosphate cytidylyltransferase (EC 2.7.7.60). Genes: ispD (HMPREF9021_01143, V9H8F6)
  2-C-methyl-D-erythritol 4-phosphate + CTP + H(+) = 4-CDP-2-C-methyl-D-erythritol + diphosphate [RHEA:13429]
Step 3 of 6: 4-(cytidine 5'-diphospho)-2-C-methyl-D-erythritol kinase (EC 2.7.1.148). Genes: ispE (HMPREF9021_00042, V9H6E6)
  4-CDP-2-C-methyl-D-erythritol + ATP = 4-CDP-2-C-methyl-D-erythritol 2-phosphate + ADP + H(+) [RHEA:18437]
Step 4 of 6: 2-C-methyl-D-erythritol 2,4-cyclodiphosphate synthase (EC 4.6.1.12). Genes: ispF (HMPREF9021_01104, V9H8E0)
  4-CDP-2-C-methyl-D-erythritol 2-phosphate = 2-C-methyl-D-erythritol 2,4-cyclic diphosphate + CMP [RHEA:23864]
Step 5 of 6: (E)-4-hydroxy-3-methylbut-2-enyl-diphosphate synthase (flavodoxin) (EC 1.17.7.3). Genes: ispG (HMPREF9021_00586, V9HMK8)
  (2E)-4-hydroxy-3-methylbut-2-enyl diphosphate + oxidized [flavodoxin] + H2O + 2 H(+) = 2-C-methyl-D-erythritol 2,4-cyclic diphosphate + reduced [flavodoxin] [RHEA:43604]
Step 6 of 6: 4-hydroxy-3-methylbut-2-enyl diphosphate reductase (EC 1.17.7.4). Genes: ispH (HMPREF9021_02607, U6Q257)
  isopentenyl diphosphate + 2 oxidized [2Fe-2S]-[ferredoxin] + H2O = (2E)-4-hydroxy-3-methylbut-2-enyl diphosphate + 2 reduced [2Fe-2S]-[ferredoxin] + 2 H(+) [RHEA:24488]
  dimethylallyl diphosphate + 2 oxidized [2Fe-2S]-[ferredoxin] + H2O = (2E)-4-hydroxy-3-methylbut-2-enyl diphosphate + 2 reduced [2Fe-2S]-[ferredoxin] + 2 H(+) [RHEA:24825]
